Regulation of actin cytoskeleton - Struthio camelus australis (South African ostrich)
KEGG pathway scam04810
Organism: Struthio camelus australis (South African ostrich) (Eukaryotes > Animals > Birds > Palaeognathae)
Genes are placed on KEGG's reference pathway by orthology. The organism may not use every step.
Class: Cellular Processes > Cell motility

Interactions and regulation (reference wiring, genes placed by orthology)
* 1-Acyl-sn-glycerol 3-phosphate activates LPAR1 group (LPAR1, LPAR2, LPAR4, LPAR5).
* LPAR1 group activates GNA12/GNA13.
* GNA12/GNA13 activates ARHGEF12.
* ARHGEF12 activates RHOA.
* RHOA activates ROCK1/ROCK2 and DIAPH1/DIAPH2.
* RHOA inhibits RAC1/RAC2/RAC3.
* RAC1/RAC2/RAC3 activates IQGAP1/IQGAP2/IQGAP3, BAIAP2 and PAK1 group (PAK1, PAK2, PAK3, PAK7, PAK6).
* RAC1/RAC2/RAC3 inhibits the complex of ABI2 + NCKAP1 + CYFIP2/CYFIP1.
* PAK1 group phosphorylates ARHGEF6/ARHGEF7 and LIMK1/LIMK2.
* PAK1 group inhibits MYLK2 group (MYLK2, MYLK4, MYLK3, MYLK) by phosphorylation.
* ARHGEF6/ARHGEF7 inhibits ARHGEF12.
* ARHGEF6/ARHGEF7 activates RAC1/RAC2/RAC3.
* MYLK2 group phosphorylates MYL2 group (MYL2, MYL9, MYL10, 104139096 [MYL12], 104139136 [MYL12]).
* LIMK1/LIMK2 inhibits CFL2 by phosphorylation.
* The complex of ABI2 + NCKAP1 + CYFIP2/CYFIP1 inhibits WASF1.
* WASF1 activates ACTR2 group (ACTR2, ACTR3, ACTR3B, ARPC2, ARPC3, ARPC5L, ARPC5, 104150831 [ARPC1A_B]).
* BAIAP2 activates WASF2.
* WASF2 activates ACTR2 group.
* ROCK1/ROCK2 activates MYL2 group.
* ROCK1/ROCK2 phosphorylates SLC9A1, PIP5K1B group (PIP5K1B, PIP5K1C, PIP5K1A, PIP4K2B, PIP4K2C, PIP4K2A, PIKFYVE) and LIMK1/LIMK2.
* ROCK1/ROCK2 inhibits PPP1CB group (PPP1CB, PPP1CC, PPP1R12A, PPP1R12B, 104139500 [PPP1C]) by phosphorylation.
* PIP5K1B group is linked to VCL and ACTN1/104144897 [ACTN1_4] via 1-Phosphatidyl-D-myo-inositol 4,5-bisphosphate/1-Phosphatidyl-1D-myo-inositol 3,4-bisphosphate.
* SLC9A1 activates EZR/RDX/MSN.
* PPP1CB group inhibits MYL2 group by dephosphorylation.
* DIAPH1/DIAPH2 activates PFN3/PFN2.
* CXCL12 activates CXCR4.
* CXCR4 activates GNA12/GNA13.
* F2 activates F2R.
* F2R activates GNA12/GNA13.
* INS activates INSRR group (INSRR, EGFR, FGFR1, FGFR2, FGFR3, FGFR4, PDGFRA, PDGFRB).
* INSRR group activates SOS2/SOS1.
* SOS2/SOS1 activates HRAS group (HRAS, KRAS, NRAS, RRAS2, MRAS).
* HRAS group activates BRAF/RAF1/MOS, PIK3CA group (PIK3CA, PIK3CB, PIK3CD, PIK3R2, PIK3R1, PIK3R3) and ARHGEF6.
* BRAF/RAF1/MOS phosphorylates MAP2K1/MAP2K2.
* MAP2K1/MAP2K2 phosphorylates MAPK1.
* MAPK1 inhibits ROCK1/ROCK2 by phosphorylation.
* ARHGEF6 activates RAC1/RAC2/RAC3.
* EGF group (EGF, FGF2, FGF9, FGF3, FGF18, FGF7, FGF10, FGF8, FGF20, FGF6, FGF5, FGF19, FGF23, PDGFA, PDGFB, PDGFC, PDGFD) activates INSRR group.
* FN1 activates ITGA1 group (ITGA1, ITGA2, ITGA3, ITGA4, ITGA6, ITGA8, ITGA9, ITGA11, ITGAV, ITGAE, ITGB2, ITGB3, ITGB4, ITGB6, ITGB8, 104141348 [ITGB1], 104148085 [ITGB5]).
* ITGA1 group activates SRC and the complex of CRKL/CRK + 104149530 [BCAR1] + PTK2.
* SRC phosphorylates ARHGAP35.
* ARHGAP35 inhibits RHOA.
* The complex of CRKL/CRK + 104149530 [BCAR1] + PTK2 activates DOCK1.
* DOCK1 activates RAC1/RAC2/RAC3.
* Acetylcholine activates BDKRB1 group (BDKRB1, BDKRB2, CHRM2, CHRM3, CHRM4, CHRM5).
* BDKRB1 group activates GNG12.
* GNG12 activates FGD3 and PAK1 group.
* FGD3 activates CDC42.
* CDC42 activates PAK1 group, IQGAP1/IQGAP2/IQGAP3, DIAPH3 and WASL.
* DIAPH3 activates BAIAP2.
* BAIAP2 activates ENAH.
* WASL activates ACTR2 group.
* KNG1 activates BDKRB1 group.
* C5 group (C5, C6, C7, C8A, C8B, C8G, C9) activates AKT3/AKT2/AKT1.
* AKT3/AKT2/AKT1 activates RGCC/104142858 [RGCC] by phosphorylation.
* RGCC/104142858 [RGCC] activates RHOA.
* VAV3 group (VAV3, VAV2, VAV1, TIAM1) is linked to PIK3CA group via Phosphatidylinositol-3,4,5-trisphosphate.
* VAV3 group activates RAC1/RAC2/RAC3.
* APC activates SPATA13/ARHGEF4.
* SPATA13/ARHGEF4 activates RAC1/RAC2/RAC3.
* ACTB/104149161 [ACTB_G1]/104143236 [ACTB_G1] binds ACTR2 group.
* ACTB/104149161 [ACTB_G1]/104143236 [ACTB_G1] binds CFL2, PFN3/PFN2 and TMSB4X/104141074 [TMSB4].
* SSH2/104149388 [SSH] dephosphorylates CFL2.
* MYH9/MYH10/MYH11 binds ACTB/104149161 [ACTB_G1]/104143236 [ACTB_G1] and MYL2 group.
* VCL is linked to PIP5K1B group via 1-Phosphatidyl-D-myo-inositol 4,5-bisphosphate/1-Phosphatidyl-1D-myo-inositol 3,4-bisphosphate.
* PIP5K1B group inhibits SCIN/GSN.

Genes
* LPAR1 (104145313): lysophosphatidic acid receptor 1 [K04289]
* LPAR2 (104153904): lysophosphatidic acid receptor 2 isoform X1 [K04291]
* LPAR4 (104152335): lysophosphatidic acid receptor 4 isoform X1 [K04275]
* LPAR5 (104150706): lysophosphatidic acid receptor 5 [K08390]
* CXCL12 (104146046): stromal cell-derived factor 1 [K10031]
* CXCR4 (104145724): C-X-C chemokine receptor type 4 [K04189]
* F2 (104149233): prothrombin [K01313; EC 3.4.21.5]
* F2R (104152946): proteinase-activated receptor 1 [K03914]
* INS (104143748): insulin [K04526]
* EGF (104138015): pro-epidermal growth factor isoform X1 [K04357]
* FGF2 (104149676): fibroblast growth factor 2 [K18497]
* FGF9 (104151612): fibroblast growth factor 9 [K04358]
* FGF3 (104152892): fibroblast growth factor 3 [K04358]
* FGF18 (104154040): fibroblast growth factor 18 [K04358]
* FGF7 (104148253): fibroblast growth factor 7 [K04358]
* FGF10 (104140561): fibroblast growth factor 10 isoform X1 [K04358]
* FGF8 (104138161): fibroblast growth factor 8 [K04358]
* FGF20 (104138345): fibroblast growth factor 20 [K04358]
* FGF6 (104144401): fibroblast growth factor 6 [K04358]
* FGF5 (104139584): fibroblast growth factor 5 [K04358]
* FGF19 (104152855): fibroblast growth factor 19 [K22603]
* FGF23 (104144404): fibroblast growth factor 23 [K22428]
* PDGFA (104153975): platelet-derived growth factor subunit A [K04359]
* PDGFB (104137877): platelet-derived growth factor subunit B isoform X1 [K17386]
* PDGFC (104145629): platelet-derived growth factor C [K05450]
* PDGFD (104146435): platelet-derived growth factor D isoform X1 [K05450]
* INSRR (104144329): insulin receptor-related protein [K05086; EC 2.7.10.1]
* EGFR (104147043): epidermal growth factor receptor isoform X1 [K04361; EC 2.7.10.1]
* FGFR1 (104148747): LOW QUALITY PROTEIN: fibroblast growth factor receptor 1 [K04362; EC 2.7.10.1]
* FGFR2 (104145788): fibroblast growth factor receptor 2 isoform X1 [K05093; EC 2.7.10.1]
* FGFR3 (104151349): fibroblast growth factor receptor 3 isoform X1 [K05094; EC 2.7.10.1]
* FGFR4 (104138216): fibroblast growth factor receptor 4 [K05095; EC 2.7.10.1]
* PDGFRA (104139531): platelet-derived growth factor receptor alpha [K04363; EC 2.7.10.1]
* PDGFRB (104142203): platelet-derived growth factor receptor beta [K05089; EC 2.7.10.1]
* FN1 (104151158): fibronectin [K05717]
* ITGA1 (104146898): integrin alpha-1 [K06480]
* ITGA2 (104146839): integrin alpha-2 [K06481]
* ITGA3 (104151989): integrin alpha-3 [K06482]
* ITGA4 (104145016): integrin alpha-4 [K06483]
* ITGA6 (104148524): integrin alpha-6 isoform X1 [K06485]
* ITGA8 (104144116): integrin alpha-8 [K06584]
* ITGA9 (104147249): integrin alpha-9 [K06585]
* ITGA11 (104139232): LOW QUALITY PROTEIN: integrin alpha-11 [K06587]
* ITGAV (104138619): integrin alpha-V [K06487]
* ITGAE (104142840): integrin alpha-E [K06524]
* 104141348: integrin beta-1 [K05719]
* ITGB2 (104142076): integrin beta-2 [K06464]
* ITGB3 (104144766): integrin beta-3 [K06493]
* ITGB4 (104138574): integrin beta-4 [K06525]
* 104148085: integrin beta-5-like [K06588]
* ITGB6 (104144913): integrin beta-6 [K06589]
* ITGB8 (104147878): integrin beta-8 [K06591]
* KNG1 (104145654): kininogen-1 isoform X1 [K03898]
* BDKRB1 (104144513): B1 bradykinin receptor [K03915]
* BDKRB2 (104144435): B2 bradykinin receptor [K03916]
* CHRM2 (104147312): muscarinic acetylcholine receptor M2 [K04130]
* CHRM3 (104140389): muscarinic acetylcholine receptor M3 [K04131]
* CHRM4 (104150367): muscarinic acetylcholine receptor M4 [K04132]
* CHRM5 (104140223): muscarinic acetylcholine receptor M5 [K04133]
* C5 (104148068): complement C5 isoform X1 [K03994]
* C6 (104147805): complement component C6 [K03995]
* C7 (104147804): complement component C7 [K03996]
* C8A (104149608): complement component C8 alpha chain [K03997]
* C8B (104149609): complement component C8 beta chain [K03998]
* C8G (104139802): complement component C8 gamma chain [K03999]
* C9 (104147798): complement component C9 [K04000]
* GNA12 (104153963): LOW QUALITY PROTEIN: guanine nucleotide-binding protein subunit alpha-12 [K04346]
* GNA13 (104146776): guanine nucleotide-binding protein subunit alpha-13 isoform X1 [K04639]
* GNG12 (104153181): guanine nucleotide-binding protein G(I)/G(S)/G(O) subunit gamma-12 [K04347]
* FGD3 (104152722): FYVE, RhoGEF and PH domain-containing protein 3 isoform X1 [K05722]
* PTK2 (104149888): LOW QUALITY PROTEIN: focal adhesion kinase 1 [K05725; EC 2.7.10.2]
* 104149530: LOW QUALITY PROTEIN: breast cancer anti-estrogen resistance protein 1-like [K05726]
* CRKL (104152239): crk-like protein [K04438]
* CRK (104144724): adapter molecule crk [K04438]
* DOCK1 (104141328): dedicator of cytokinesis protein 1 [K13708]
* SRC (104141741): proto-oncogene tyrosine-protein kinase Src [K05704; EC 2.7.10.2]
* SOS2 (104145513): son of sevenless homolog 2 [K03099]
* SOS1 (104151819): son of sevenless homolog 1 [K03099]
* HRAS (104143715): GTPase HRas [K02833]
* KRAS (104154112): GTPase KRas isoform X1 [K07827]
* NRAS (104142365): GTPase NRas [K07828]
* RRAS2 (104150464): ras-related protein R-Ras2 [K07830]
* MRAS (104139604): ras-related protein M-Ras isoform X1 [K07831]
* ARHGEF6 (104150559): rho guanine nucleotide exchange factor 6 isoform X1 [K05729]
* PIK3CA (104149966): phosphatidylinositol 4,5-bisphosphate 3-kinase catalytic subunit alpha isoform [K00922; EC 2.7.1.153]
* PIK3CB (104143574): phosphatidylinositol 4,5-bisphosphate 3-kinase catalytic subunit beta isoform [K00922; EC 2.7.1.153]
* PIK3CD (104141884): LOW QUALITY PROTEIN: phosphatidylinositol 4,5-bisphosphate 3-kinase catalytic subunit delta isoform [K00922; EC 2.7.1.153]
* PIK3R2 (104145800): phosphatidylinositol 3-kinase regulatory subunit beta [K02649]
* PIK3R1 (104152968): phosphatidylinositol 3-kinase regulatory subunit alpha isoform X1 [K02649]
* PIK3R3 (104147993): phosphatidylinositol 3-kinase regulatory subunit gamma [K02649]
* VAV3 (104140847): guanine nucleotide exchange factor VAV3 [K05730]
* VAV2 (104138291): guanine nucleotide exchange factor VAV2 [K05730]
* VAV1 (104141203): proto-oncogene vav [K05730]
* TIAM1 (104139464): LOW QUALITY PROTEIN: T-lymphoma invasion and metastasis-inducing protein 1 [K05731]
* BRAF (104147394): serine/threonine-protein kinase B-raf [K04365; EC 2.7.11.1]
* RAF1 (104152703): RAF proto-oncogene serine/threonine-protein kinase [K04366; EC 2.7.11.1]
* MOS (104143185): proto-oncogene serine/threonine-protein kinase mos [K04367; EC 2.7.11.1]
* MAP2K1 (104139226): dual specificity mitogen-activated protein kinase kinase 1 isoform X1 [K04368; EC 2.7.12.2]
* MAP2K2 (104145759): dual specificity mitogen-activated protein kinase kinase 2 isoform X1 [K04369; EC 2.7.12.2]
* MAPK1 (104138865): LOW QUALITY PROTEIN: mitogen-activated protein kinase 1 [K04371; EC 2.7.11.24]
* AKT3 (104150063): RAC-gamma serine/threonine-protein kinase isoform X1 [K04456; EC 2.7.11.1]
* AKT2 (104141153): RAC-beta serine/threonine-protein kinase [K04456; EC 2.7.11.1]
* AKT1 (104144489): RAC-alpha serine/threonine-protein kinase [K04456; EC 2.7.11.1]
* RGCC (104142502): regulator of cell cycle RGCC [K26108]
* 104142858: regulator of cell cycle RGCC-like isoform X1 [K26108]
* ARHGEF12 (104143504): rho guanine nucleotide exchange factor 12 isoform X1 [K07532]
* ARHGAP35 (104147544): rho GTPase-activating protein 35 [K05732]
* RHOA (104142885): transforming protein RhoA [K04513]
* RAC1 (104149649): ras-related C3 botulinum toxin substrate 1 [K04392]
* RAC2 (104150199): ras-related C3 botulinum toxin substrate 2 [K07860]
* RAC3 (104140194): ras-related C3 botulinum toxin substrate 3 isoform X1 [K07861]
* CDC42 (104153640): cell division control protein 42 homolog isoform X1 [K04393]
* PAK1 (104152779): serine/threonine-protein kinase PAK 1 [K04409; EC 2.7.11.1]
* PAK2 (104138943): serine/threonine-protein kinase PAK 2 [K04410; EC 2.7.11.1]
* PAK3 (104150961): serine/threonine-protein kinase PAK 3 [K05733; EC 2.7.11.1]
* PAK7 (104143468): serine/threonine-protein kinase PAK 7 [K05736; EC 2.7.11.1]
* PAK6 (104141482): serine/threonine-protein kinase PAK 6 [K05735; EC 2.7.11.1]
* ARHGEF7 (104138639): rho guanine nucleotide exchange factor 7 isoform X1 [K13710]
* ROCK1 (104142524): rho-associated protein kinase 1 [K04514; EC 2.7.11.39]
* ROCK2 (104141834): rho-associated protein kinase 2 isoform X1 [K17388; EC 2.7.11.39]
* MYLK2 (104142532): myosin light chain kinase 2, skeletal/cardiac muscle [K00907; EC 2.7.11.18]
* MYLK4 (104146129): LOW QUALITY PROTEIN: myosin light chain kinase family member 4 [K00907; EC 2.7.11.18]
* MYLK3 (104146343): myosin light chain kinase 3 [K00907; EC 2.7.11.18]
* MYLK (104151131): myosin light chain kinase, smooth muscle [K00907; EC 2.7.11.18]
* PPP1CB (104144977): serine/threonine-protein phosphatase PP1-beta catalytic subunit [K06269; EC 3.1.3.16]
* PPP1CC (104138775): serine/threonine-protein phosphatase PP1-gamma catalytic subunit [K06269; EC 3.1.3.16]
* 104139500: serine/threonine-protein phosphatase PP1-alpha catalytic subunit [K06269; EC 3.1.3.16]
* PPP1R12A (104140657): protein phosphatase 1 regulatory subunit 12A isoform X1 [K06270]
* PPP1R12B (104139261): protein phosphatase 1 regulatory subunit 12B isoform X1 [K12329]
* MYL2 (104138774): myosin regulatory light chain 2, ventricular/cardiac muscle isoform [K10351]
* MYL9 (104146924): myosin regulatory light polypeptide 9 [K12755]
* MYL10 (104146180): myosin regulatory light chain 10 [K12756]
* 104139096: myosin regulatory light chain 2, smooth muscle minor isoform isoform X1 [K12757]
* 104139136: myosin regulatory light chain RLC-A-like [K12757]
* MYH9 (104150213): myosin-9 [K10352]
* MYH10 (104147593): myosin-10 isoform X1 [K10352]
* MYH11 (104149685): myosin-11 [K10352]
* DIAPH1 (104154016): protein diaphanous homolog 1 [K05740]
* DIAPH2 (104150542): LOW QUALITY PROTEIN: protein diaphanous homolog 2 [K05741]
* SLC9A1 (104149003): sodium/hydrogen exchanger 1 [K05742]
* PIP5K1B (104142233): phosphatidylinositol 4-phosphate 5-kinase type-1 beta isoform X1 [K00889; EC 2.7.1.68]
* PIP5K1C (104140863): phosphatidylinositol 4-phosphate 5-kinase type-1 gamma isoform X1 [K00889; EC 2.7.1.68]
* PIP5K1A (104139543): phosphatidylinositol 4-phosphate 5-kinase type-1 alpha isoform X1 [K00889; EC 2.7.1.68]
* PIP4K2B (104148081): phosphatidylinositol 5-phosphate 4-kinase type-2 beta [K00920; EC 2.7.1.149]
* PIP4K2C (104148650): phosphatidylinositol 5-phosphate 4-kinase type-2 gamma [K00920; EC 2.7.1.149]
* PIP4K2A (104143267): phosphatidylinositol 5-phosphate 4-kinase type-2 alpha [K00920; EC 2.7.1.149]
* PIKFYVE (104153008): 1-phosphatidylinositol 3-phosphate 5-kinase isoform X1 [K00921; EC 2.7.1.150]
* LIMK1 (104146217): LIM domain kinase 1 [K05743; EC 2.7.11.1]
* LIMK2 (104152201): LIM domain kinase 2 [K05744; EC 2.7.11.1]
* DIAPH3 (104142498): protein diaphanous homolog 3 [K05745]
* BAIAP2 (104149178): brain-specific angiogenesis inhibitor 1-associated protein 2 isoform X1 [K05627]
* ENAH (104151573): protein enabled homolog isoform X1 [K05746]
* WASL (104152145): neural Wiskott-Aldrich syndrome protein isoform X1 [K23612]
* WASF2 (104149006): wiskott-Aldrich syndrome protein family member 2 [K05748]
* CYFIP2 (104151080): cytoplasmic FMR1-interacting protein 2 isoform X1 [K05749]
* CYFIP1 (104138679): cytoplasmic FMR1-interacting protein 1 isoform X1 [K05749]
* NCKAP1 (104145023): nck-associated protein 1 isoform X1 [K05750]
* ABI2 (104153006): abl interactor 2 isoform X1 [K05751]
* WASF1 (104145439): wiskott-Aldrich syndrome protein family member 1 isoform X1 [K05753]
* ACTR2 (104151862): actin-related protein 2 [K17260]
* ACTR3 (104145639): actin-related protein 3 [K18584]
* ACTR3B (104148710): actin-related protein 3B [K18584]
* 104150831: actin-related protein 2/3 complex subunit 1A [K05757]
* ARPC2 (104153725): actin-related protein 2/3 complex subunit 2 [K05758]
* ARPC3 (104138892): actin-related protein 2/3 complex subunit 3 [K05756]
* ARPC5L (104145870): actin-related protein 2/3 complex subunit 5-like protein [K05754]
* ARPC5 (104142628): actin-related protein 2/3 complex subunit 5 [K05754]
* ACTB (104153917): actin, cytoplasmic 1 [K05692]
* 104149161: actin, cytoplasmic type 5 [K05692]
* 104143236: actin, cytoplasmic 2-like [K05692]
* PFN3 (104140317): profilin-3 [K05759]
* PFN2 (104138361): profilin-2 isoform X1 [K05759]
* PXN (104152220): paxillin isoform X1 [K05760]
* EZR (104152025): ezrin isoform X1 [K08007]
* RDX (104149898): radixin [K05762]
* MSN (104145668): moesin [K05763]
* TMSB4X (104149807): thymosin beta-4 [K05764]
* 104141074: thymosin beta-12-like [K05764]
* CFL2 (104140912): cofilin-2 [K05765]
* 104149388: protein phosphatase Slingshot homolog 1-like [K05766; EC 3.1.3.16, 3.1.3.48]
* SSH2 (104142851): protein phosphatase Slingshot homolog 2 [K05766; EC 3.1.3.16, 3.1.3.48]
* VCL (104141807): vinculin [K05700]
* IQGAP1 (104141032): ras GTPase-activating-like protein IQGAP1 [K16848]
* IQGAP2 (104152944): ras GTPase-activating-like protein IQGAP2 isoform X1 [K05767]
* IQGAP3 (104139501): ras GTPase-activating-like protein IQGAP3 [K05767]
* SCIN (104147901): adseverin isoform X1 [K05768]
* GSN (104148073): gelsolin [K05768]
* 104144897: alpha-actinin-4-like [K05699]
* ACTN1 (104153838): alpha-actinin-1 isoform X1 [K05699]
* APC (104150979): adenomatous polyposis coli protein isoform X1 [K02085]
* SPATA13 (104151604): spermatogenesis-associated protein 13 isoform X1 [K05769]
* ARHGEF4 (104143580): rho guanine nucleotide exchange factor 4 [K05769]
